Organism: Glycine max
Source: MapMan bin assignment (MapMan store resource 533)

Genes assigned to this bin (2):
- LOC547742 (wee1)
- LOC100784055 (wee1-like protein kinase)

MapMan bin: Protein modification > phosphorylation > protein kinase (WEE)
Identifier: 18.4.19
Parent bin: Protein modification > phosphorylation
